Pimeloyl-CoA biosynthesis in Hallerella succinigenes

Class: Metabolic intermediate metabolism. Proteins placed by automatic annotation (unreviewed entries).

Sub-pathway: pimeloyl-CoA from pimelate
Step 1 of 1: 6-carboxyhexanoate--CoA ligase (EC 6.2.1.14). Genes: bioW (BGX16_0303, A0A2M9A414)
  heptanedioate + ATP + CoA = 6-carboxyhexanoyl-CoA + AMP + diphosphate [RHEA:14781]
